A KEGG organism pathway
Organism: Acetobacterium woodii (Prokaryotes > Bacteria > Clostridia > Acetobacterium)
Projected from a reference pathway through KEGG orthologs, so not all of it need apply to this organism.

Reactions:
- Hydrogen selenide => Selenophosphoric acid. ATP + Hydrogen selenide + H2O <=> AMP + Selenophosphoric acid + Orthophosphate (R03595, EC 2.7.9.3). Catalysed by selenide, water dikinase: selD (Awo_c08120).
- L-Seryl-tRNA(Sec) + Selenophosphoric acid => L-Selenocysteinyl-tRNA(Sec). L-Seryl-tRNA(Sec) + Selenophosphoric acid <=> L-Selenocysteinyl-tRNA(Sec) + Orthophosphate (R08219, EC 2.9.1.1). Catalysed by L-seryl-tRNA(Ser) seleniumtransferase: selA (Awo_c08150).
- L-Selenocystathionine => Selenohomocysteine. L-Selenocystathionine + H2O <=> Selenohomocysteine + Ammonia + Pyruvate (R04941, EC 4.4.1.13). Catalysed by cysteine-S-conjugate beta-lyase: Awo_c34310.
- Selenohomocysteine => L-Selenomethionine. Selenohomocysteine + 5-Methyltetrahydropteroyltri-L-glutamate <=> L-Selenomethionine + Tetrahydropteroyltri-L-glutamate (R09365, EC 2.1.1.13). Catalysed by 5-methyltetrahydrofolate--homocysteine methyltransferase: metH (Awo_c28010).
- L-Selenomethionine => Selenomethionyl-tRNA(Met). ATP + L-Selenomethionine + tRNA(Met) <=> AMP + Diphosphate + Selenomethionyl-tRNA(Met) (R04773, EC 6.1.1.10). Catalysed by methionyl-tRNA synthetase: metG (Awo_c35430).
- Selenate => Selenite. Selenite + H2O + Ferricytochrome c <=> Selenate + Ferrocytochrome c (R07229, EC 1.97.1.9). Catalysed by putative selenate reductase: Awo_c12230.
- Selenite => Hydrogen selenide. Hydrogen selenide + 3 NADP+ + 3 H2O <=> Selenite + 3 NADPH + 5 H+ (R03596, EC 1.8.1.9). Catalysed by thioredoxin reductase (NADPH): trxB (Awo_c24560).
- Methylselenic acid => Methaneselenol. 2 NADPH + 2 H+ + Methylselenic acid <=> 2 NADP+ + 2 H2O + Methaneselenol (R09372, EC 1.8.1.9). Catalysed by thioredoxin reductase (NADPH): trxB.

This pathway is Selenocompound metabolism - Acetobacterium woodii.
KEGG pathway awo00450
Class: Metabolism > Metabolism of other amino acids
